GMP biosynthesis in Companilactobacillus farciminis

Class: Purine metabolism. Proteins placed by automatic annotation (unreviewed entries).

Sub-pathway: GMP from XMP (L-Gln route)
Step 1 of 1: GMP synthase (glutamine-hydrolyzing) (EC 6.3.5.2). Genes: guaA (C5L30_001917, A0A4R5NB60)
  XMP + L-glutamine + ATP + H2O = GMP + L-glutamate + AMP + diphosphate + 2 H(+) [RHEA:11680]
